Pathway: GnRH signaling pathway - Numida meleagris (helmeted guineafowl)
KEGG pathway nmel04912
Organism: Numida meleagris (helmeted guineafowl) (Eukaryotes > Animals > Birds > Galliformes)
Projected from a reference pathway through KEGG orthologs, so not all of it need apply to this organism.
Class: Organismal Systems > Endocrine system

Gonadotropin-releasing hormone (GnRH) secretion from the hypothalamus acts upon its receptor in the anterior pituitary to regulate the production and release of the gonadotropins, LH and FSH. The GnRHR is coupled to Gq/11 proteins to activate phospholipase C which transmits its signal to diacylglycerol (DAG) and inositol 1,4,5-trisphosphate (IP3). DAG activates the intracellular protein kinase C (PKC) pathway and IP3 stimulates release of intracellular calcium. In addition to the classical Gq/11, coupling of Gs is occasionally observed in a cell-specific fashion. Signaling downstream of protein kinase C (PKC) leads to transactivation of the epidermal growth factor (EGF) receptor and activation of mitogen-activated protein kinases (MAPKs), including extracellular-signal-regulated kinase (ERK), Jun N-terminal kinase (JNK) and p38 MAPK. Active MAPKs translocate to the nucleus, resulting in activation of transcription factors and rapid induction of early genes.

## Interactions and regulation (reference wiring, genes placed by orthology)
Key: -> activation, -| inhibition, => induced expression, =| repressed expression, --- binding, -+- dissociation, ..> indirect effect, -/- lost interaction, ... state change.
GNRH1 -> 110391843 [GNRHR]/110403519 [GNRHR]/110403829 [GNRHR]
110391843 [GNRHR]/110403519 [GNRHR]/110403829 [GNRHR] -> GNAS; 110389577 [GNAQ]/110388935 [GNA11]
GNAS -> ADCY1 group (ADCY1, ADCY2, ADCY3, ADCY5, ADCY7, ADCY8, ADCY9)
ADCY1 group is linked to PRKACB via 3',5'-Cyclic AMP
PRKACB -> ATF4 (phosphorylation)
110389577 [GNAQ]/110388935 [GNA11] -> PLCB4/PLCB1/PLCB2
PLCB4/PLCB1/PLCB2 is linked to ITPR1/ITPR2/ITPR3 via D-myo-Inositol 1,4,5-trisphosphate
PLCB4/PLCB1/PLCB2 is linked to PRKCA via Diacylglycerol
ITPR1/ITPR2/ITPR3 is linked to CALM2 group (CALM2, CALM1, CALML4, 110392216 [CALM]) via Calcium cation
CALM2 group -> CAMK2B group (CAMK2B, CAMK2D, CAMK2G, CAMK2A)

## Genes
GNRH1 (110387236): progonadoliberin-1 [K05252]
110391843: gonadotropin-releasing hormone II receptor-like [K04280]
110403519: gonadotropin-releasing hormone II receptor-like isoform X1 [K04280]
110403829: putative gonadotropin-releasing hormone II receptor [K04280]
GNAS (110408305): guanine nucleotide-binding protein G(s) subunit alpha isoform X1 [K04632]
ADCY1 (110390836): adenylate cyclase type 1 [K08041; EC 4.6.1.1]
ADCY2 (110394300): adenylate cyclase type 2 [K08042; EC 4.6.1.1]
ADCY3 (110395965): adenylate cyclase type 3 isoform X1 [K08043; EC 4.6.1.1]
ADCY5 (110399200): adenylate cyclase type 5 isoform X1 [K08045; EC 4.6.1.1]
ADCY7 (110404374): adenylate cyclase type 7 isoform X1 [K08047; EC 4.6.1.1]
ADCY8 (110394336): adenylate cyclase type 8 isoform X1 [K08048; EC 4.6.1.1]
ADCY9 (110405807): adenylate cyclase type 9 isoform X1 [K08049; EC 4.6.1.1]
PRKACB (110402971): cAMP-dependent protein kinase catalytic subunit beta isoform X1 [K04345; EC 2.7.11.11]
ATF4 (110392532): cyclic AMP-dependent transcription factor ATF-4 [K04374]
110389577: guanine nucleotide-binding protein G(q) subunit alpha [K04634]
110388935: guanine nucleotide-binding protein subunit alpha-11-like isoform X1 [K04635]
PLCB4 (110395536): 1-phosphatidylinositol 4,5-bisphosphate phosphodiesterase beta-4 isoform X1 [K05858; EC 3.1.4.11]
PLCB1 (110396662): 1-phosphatidylinositol 4,5-bisphosphate phosphodiesterase beta-1 isoform X1 [K05858; EC 3.1.4.11]
PLCB2 (110401183): 1-phosphatidylinositol 4,5-bisphosphate phosphodiesterase beta-2 isoform X1 [K05858; EC 3.1.4.11]
ITPR1 (110404652): inositol 1,4,5-trisphosphate receptor type 1 isoform X1 [K04958]
ITPR2 (110396437): inositol 1,4,5-trisphosphate receptor type 2 isoform X1 [K04959]
ITPR3 (110388144): LOW QUALITY PROTEIN: inositol 1,4,5-trisphosphate receptor type 3 [K04960]
110392216: calmodulin, striated muscle [K02183]
CALM2 (110396315): calmodulin-2 [K02183]
CALM1 (110401188): calmodulin-1 [K02183]
CALML4 (110403952): calmodulin-like protein 4 [K02183]
CAMK2B (110387161): calcium/calmodulin-dependent protein kinase type II subunit beta isoform X1 [K04515; EC 2.7.11.17]
CAMK2D (110397346): calcium/calmodulin-dependent protein kinase type II subunit delta isoform X1 [K04515; EC 2.7.11.17]
CAMK2G (110399309): calcium/calmodulin-dependent protein kinase type II subunit gamma isoform X1 [K04515; EC 2.7.11.17]
CAMK2A (110405364): calcium/calmodulin-dependent protein kinase type II subunit alpha isoform X1 [K04515; EC 2.7.11.17]
PRKCA (110407228): protein kinase [K02677; EC 2.7.11.13]

## Compounds on the reference map, across all species
Calcium cation; Diacylglycerol; Arachidonate; Phosphatidate; 3',5'-Cyclic AMP; D-myo-Inositol 1,4,5-trisphosphate

## Related pathways
MAPK signaling pathway; Calcium signaling pathway; Cytokine-cytokine receptor interaction; Neuroactive ligand-receptor interaction
